AGORA2 Brachyspira aalborgi PC3517II: Ubiquinone and other terpenoid-quinone biosynthesis
Organism: Brachyspira aalborgi PC3517II
12 reactions.

reaction | equation | compartment | EC | gene rule | PMID
CHRPL: Chorismate pyruvate lyase | chorismate => 4-hydroxybenzoate + Pyruvate | cytosol | 4.1.3.40 | - | -
HBZOPT: Hydroxybenzoate octaprenyltransferase | 4-hydroxybenzoate + all-trans-Octaprenyl diphosphate => 3-Octaprenyl-4-hydroxybenzoate + Diphosphate | cytosol | 2.5.1.39 | - | -
OPHBDC: Octaprenyl-hydroxybenzoate decarboxylase | 3-Octaprenyl-4-hydroxybenzoate + H+ => 2-Octaprenylphenol + CO2 | cytosol | 4.1.1.- | - | -
OPHHX3: 2-Octaprenylphenol hydroxylase (anaerobic) | 2-Octaprenylphenol + 2 ATP + 3 H2O + NAD+ => 2-Octaprenyl-6-hydroxyphenol + 2 ADP + 3 H+ + NADH + 2 phosphate | cytosol | - | - | -
OHPHM: 2-octaprenyl-6-hydroxyphenol methylase | 2-Octaprenyl-6-hydroxyphenol + S-Adenosyl-L-methionine => 2-Octaprenyl-6-methoxyphenol + S-Adenosyl-L-homocysteine + H+ | cytosol | 2.1.1.222, 2.1.1.64 | - | -
OMPHHX3: 2-octaprenyl-6-methoxyphenol hydroxylase (anaerobic) | 2-Octaprenyl-6-methoxyphenol + 2 ATP + 3 H2O + NAD+ => 2-Octaprenyl-6-methoxy-1,4-benzoquinol + 2 ADP + 3 H+ + NADH + 2 phosphate | cytosol | 1.14.13.- | - | -
OMBZLM: 2-Octaprenyl-6-methoxy-benzoquinol methylase | 2-Octaprenyl-6-methoxy-1,4-benzoquinol + S-Adenosyl-L-methionine => 2-Octaprenyl-3-methyl-6-methoxy- 1,4-benzoquinol + S-Adenosyl-L-homocysteine + H+ | cytosol | 2.1.1.201 | - | -
OMMBLHX3: 2-Octaprenyl-3-methyl-6-methoxy-1,4-benzoquinol hydroxylase (anaerobic) | 2-Octaprenyl-3-methyl-6-methoxy- 1,4-benzoquinol + 2 ATP + 3 H2O + NAD+ => 2-Octaprenyl-3-methyl-5-hydroxy-6-methoxy-1,4-benzoquinol + 2 ADP + 3 H+ + NADH + 2 phosphate | cytosol | 1.14.13.- | - | -
DMQMT: 3-Dimethylubiquinonol 3-methyltransferase | 2-Octaprenyl-3-methyl-5-hydroxy-6-methoxy-1,4-benzoquinol + S-Adenosyl-L-methionine => S-Adenosyl-L-homocysteine + H+ + Ubiquinol-8 | cytosol | 2.1.1.64 | - | -
AMMQT7rev: S-adenosylmethione:2-demthylmenaquinone methyltransferase (menaquinone 7), reversed | S-Adenosyl-L-homocysteine + H+ + Menaquinone 7 => 2-Demethylmenaquinone 7 + S-Adenosyl-L-methionine | cytosol | 2.1.1.163 | - | -
DHNAOT7: 1,4-dihydroxy-2-naphthoate polyprenyltransferase | 2-Demethylmenaquinone 7 + CO2 + NADH + Diphosphate => 1,4-Dihydroxy-2-naphthoate + all-trans-Heptaprenyl diphosphate + NAD+ | cytosol | 2.5.1.74 | - | -
DHNAOT4: 1,4-dihydroxy-2-naphthoate octaprenyltransferase | 1,4-Dihydroxy-2-naphthoate + H+ + all-trans-Octaprenyl diphosphate => 2-Demethylmenaquinol 8 + CO2 + Diphosphate | cytosol | 2.5.1.74 | - | -